L-histidine biosynthesis in Polaromonas naphthalenivorans CJ2

Class: Amino-acid biosynthesis. Proteins placed by automatic annotation (unreviewed entries).

Sub-pathway: L-histidine from 5-phospho-alpha-D-ribose 1-diphosphate
Step 2 of 9: phosphoribosyl-ATP diphosphatase (EC 3.6.1.31). Genes: hisE (Pnap_0703, A1VK44)
  1-(5-phospho-beta-D-ribosyl)-ATP + H2O = 1-(5-phospho-beta-D-ribosyl)-5'-AMP + diphosphate + H(+) [RHEA:22828]
Step 5 of 9: imidazole glycerol-phosphate synthase (EC 4.3.2.10). Genes: Pnap_3123 (A1VRZ3)
  5-[(5-phospho-1-deoxy-D-ribulos-1-ylimino)methylamino]-1-(5-phospho-beta-D-ribosyl)imidazole-4-carboxamide + L-glutamine = D-erythro-1-(imidazol-4-yl)glycerol 3-phosphate + 5-amino-1-(5-phospho-beta-D-ribosyl)imidazole-4-carboxamide + L-glutamate + H(+) [RHEA:24793]
Step 5 of 9: imidazole glycerol-phosphate synthase (EC 4.3.2.10); glutaminase (EC 3.5.1.2). Genes: hisH (Pnap_0699, A1VK40), hisH (Pnap_3124, A1VRZ4)
  5-[(5-phospho-1-deoxy-D-ribulos-1-ylimino)methylamino]-1-(5-phospho-beta-D-ribosyl)imidazole-4-carboxamide + L-glutamine = D-erythro-1-(imidazol-4-yl)glycerol 3-phosphate + 5-amino-1-(5-phospho-beta-D-ribosyl)imidazole-4-carboxamide + L-glutamate + H(+) [RHEA:24793]
  L-glutamine + H2O = L-glutamate + NH4(+) [RHEA:15889]
Step 9 of 9: histidinol dehydrogenase (EC 1.1.1.23). Genes: hisD (Pnap_0696, A1VK37)
  L-histidinol + 2 NAD(+) + H2O = L-histidine + 2 NADH + 3 H(+) [RHEA:20641]

Not placed at a step:
Other members. Genes: hisZ (Pnap_1882, A1VNG4)
